Organism: Salvia miltiorrhiza Bunge
Source: RedsageCyc enzyme list, placed on PMN pathways by enzyme name (computationally predicted pathway/genome database)

Steps:
1. a [glycerolipid]-linoleate + 2 ferrocytochrome b5 + dioxygen + 2 H+ => a [glycerolipid]-vernolate + 2 ferricytochrome b5 + H2O (EC 1.14.18)
   enzyme: linoleate 12-epoxygenase, encoded by SMIL_00010269, SMIL_00022833, SMIL_00028147, SMIL_00028148, SMIL_00019389

Genes (5): SMIL_00010269, SMIL_00022833, SMIL_00028147, SMIL_00028148, SMIL_00019389

Pathway name: vernolate biosynthesis I

Identifier: PWY-6014
Synonyms: vernolic acid biosynthesis I
Pathway class: Vernolate Biosynthesis
Linked pathways: a [glycerolipid]-linoleate -> linoleate biosynthesis I (plants)
Evidence in the reference record: computational

Summary (from the reference record of this pathway):
Vernolic acid is an unusual fatty acid containing an epoxy bond. It was found in high concentration in seed oils of the Vernonia sp, Crepis palaestina as well as Euphorbia lagascae (from 60 up to 75%). Epoxy fatty acids are widely used as plastisizers. Divergent classes of enzymes have been reported to catalyze the synthesis of vernolic acid from linoleic acid. In developing seeds of Euphorbia lagascae, the epoxidation reaction can be catalyzed by a cytochrome P450 which acts on linoleic acid bound to phosphatidylcholine [PMID 8489257] as well as on free linoleic acids [PMID 8267615]. A peroxygenase was also reported in this plant to epoxidize free linoleic acid to vernolic acid [PMID 8267615]. In contrast, in Crepis palaestina, a fatty acid desaturase-like enzyme is involved [PMID 9572738].
